Pyruvate metabolism - Cryptobacterium curtum
KEGG pathway ccu00620
Organism: Cryptobacterium curtum (Prokaryotes > Bacteria > Actinomycetota > Cryptobacterium)
Projected from a reference pathway through KEGG orthologs, so not all of it need apply to this organism.
Class: Metabolism > Carbohydrate metabolism

Phosphate acetyltransferase-acetate kinase pathway, acetyl-CoA => acetate (module M00579, complete in this genome):
Step 1: Acetyl-CoA <=> Acetyl phosphate. Acetyl-CoA + Orthophosphate <=> CoA + Acetyl phosphate (R00230, EC 2.3.1.8). Catalysed by phosphate acetyltransferase: Ccur_06290.
Step 2: Acetyl phosphate <=> Acetate. ATP + Acetate <=> ADP + Acetyl phosphate (R00315, EC 2.7.2.1). Catalysed by acetate kinase: Ccur_06280.

Further reactions:
Pyruvate <=> Acetyl-CoA. 2 Reduced ferredoxin + Acetyl-CoA + CO2 + 2 H+ <=> 2 Oxidized ferredoxin + Pyruvate + CoA (R01196, EC 1.2.7.1, 1.2.7.11). Catalysed by pyruvate ferredoxin oxidoreductase alpha subunit: Ccur_08370; pyruvate ferredoxin oxidoreductase beta subunit: Ccur_08360; pyruvate ferredoxin oxidoreductase gamma subunit: Ccur_08380; 2-oxoglutarate/2-oxoacid ferredoxin oxidoreductase subunit alpha: Ccur_07900; 2-oxoglutarate/2-oxoacid ferredoxin oxidoreductase subunit beta: Ccur_07890; pyruvate-ferredoxin/flavodoxin oxidoreductase: Ccur_09770.
Pyruvate <=> Acetyl-CoA. Pyruvate + CoA + Oxidized flavodoxin <=> Acetyl-CoA + CO2 + Reduced flavodoxin (R10866, EC 1.2.8.1). Catalysed by pyruvate-ferredoxin/flavodoxin oxidoreductase: Ccur_09770.
Pyruvate <=> Phosphoenolpyruvate. ATP + Pyruvate + Orthophosphate <=> AMP + Phosphoenolpyruvate + Diphosphate (R00206, EC 2.7.9.1). Catalysed by pyruvate, orthophosphate dikinase: Ccur_00390.
Acetate <=> Acetyl adenylate. ATP + Acetate <=> Diphosphate + Acetyl adenylate (R00316, EC 6.2.1.1). Catalysed by acetyl-CoA synthetase: Ccur_07940.
Acetyl adenylate <=> Acetyl-CoA. Acetyl adenylate + CoA <=> AMP + Acetyl-CoA (R00236, EC 6.2.1.1). Catalysed by acetyl-CoA synthetase: Ccur_07940.
Acetyl-CoA => Malonyl-CoA. ATP + Acetyl-CoA + HCO3- <=> ADP + Orthophosphate + Malonyl-CoA (R00742, EC 6.4.1.2). Catalysed by acetyl-CoA carboxylase biotin carboxyl carrier protein: Ccur_01980.
Acetyl-CoA => alpha-Isopropylmalate. alpha-Isopropylmalate + CoA <=> Acetyl-CoA + 3-Methyl-2-oxobutanoic acid + H2O (R01213, EC 2.3.3.13). Catalysed by 2-isopropylmalate synthase: Ccur_08820.
(R)-Lactate => Pyruvate. (R)-Lactate + 2 NAD+ + 2 Reduced ferredoxin <=> Pyruvate + 2 NADH + 2 Oxidized ferredoxin (R13049, EC 1.1.1.436). Catalysed by lactate dehydrogenase (NAD+,ferredoxin) subunit LctD: Ccur_10360.
Oxaloacetate => Pyruvate. Oxaloacetate + 2 Sodium cation <=> Pyruvate + CO2 + 2 Sodium cation (R12212, EC 7.2.4.2). Catalysed by oxaloacetate decarboxylase (Na+ extruding) subunit alpha: Ccur_05220.
(S)-Lactate => Pyruvate. (S)-Lactate + 2 NAD+ + 2 Reduced ferredoxin <=> Pyruvate + 2 NADH + 2 Oxidized ferredoxin (R13050, EC 1.1.1.436). Catalysed by lactate dehydrogenase (NAD+,ferredoxin) subunit LctD: Ccur_10360.
Acetaldehyde <=> Acetate. Acetaldehyde + NAD+ + H2O <=> Acetate + NADH + H+ (R00710, EC 1.2.1.3). Catalysed by aldehyde dehydrogenase (NAD+): Ccur_13620.
(R)-S-Lactoylglutathione => (R)-Lactate. (R)-S-Lactoylglutathione + H2O <=> Glutathione + (R)-Lactate (R01736, EC 3.1.2.6). Catalysed by hydroxyacylglutathione hydrolase: Ccur_04020.

Other genes on the map:
Ccur_01970: biotin carboxylase/acetyl-coenzyme
Ccur_05230: biotin carboxylase/acetyl-coenzyme

Modules complete in this genome:
Phosphate acetyltransferase-acetate kinase pathway, acetyl-CoA => acetate (M00579)
Pyruvate oxidation, pyruvate => acetyl-CoA (M00307)
